Pentose phosphate pathway in Leptonychotes weddellii

Class: Carbohydrate degradation. Proteins placed by automatic annotation (unreviewed entries).

Sub-pathway: D-ribose 5-phosphate from D-ribulose 5-phosphate (non-oxidative stage)
Step 1 of 1: ribose-5-phosphate isomerase (EC 5.3.1.6). Genes: LOC102739197 (A0A2U3XVQ4), RPIA (A0A2U3YBW4)
  aldehydo-D-ribose 5-phosphate = D-ribulose 5-phosphate [RHEA:14657]

Sub-pathway: D-glyceraldehyde 3-phosphate and beta-D-fructose 6-phosphate from D-ribose 5-phosphate and D-xylulose 5-phosphate (non-oxidative stage)
Step 2 of 3: transaldolase (EC 2.2.1.2). Genes: TALDO1 (A0A2U3YDM6)
  D-sedoheptulose 7-phosphate + D-glyceraldehyde 3-phosphate = D-erythrose 4-phosphate + beta-D-fructose 6-phosphate [RHEA:17053]

Sub-pathway: D-ribulose 5-phosphate from D-glucose 6-phosphate (oxidative stage)
Step 1 of 3: glucose-6-phosphate dehydrogenase (NADP(+)) (EC 1.1.1.49); glucose-6-phosphate dehydrogenase [NAD(P)(+)] (EC 1.1.1.363). Genes: G6PD (A0A2U3Y6S8)
  D-glucose 6-phosphate + NADP(+) = 6-phospho-D-glucono-1,5-lactone + NADPH + H(+) [RHEA:15841]
Step 2 of 3: 6-phosphogluconolactonase (EC 3.1.1.31). Genes: PGLS (A0A2U3Z5Q1)
  6-phospho-D-glucono-1,5-lactone + H2O = 6-phospho-D-gluconate + H(+) [RHEA:12556]
Step 2 of 3: 6-phosphogluconolactonase (EC 3.1.1.31); glucose-6-phosphate dehydrogenase (NADP(+)) (EC 1.1.1.49); glucose-6-phosphate dehydrogenase [NAD(P)(+)] (EC 1.1.1.363); glucose 1-dehydrogenase [NAD(P)(+)] (EC 1.1.1.47). Genes: H6PD (A0A7F8QW92)
  6-phospho-D-glucono-1,5-lactone + H2O = 6-phospho-D-gluconate + H(+) [RHEA:12556]
  D-glucose 6-phosphate + NADP(+) = 6-phospho-D-glucono-1,5-lactone + NADPH + H(+) [RHEA:15841]
  D-glucose 6-phosphate + NAD(+) = 6-phospho-D-glucono-1,5-lactone + NADH + H(+) [RHEA:38215]
  D-glucose + NADP(+) = D-glucono-1,5-lactone + NADPH + H(+) [RHEA:14405]
  D-galactose 6-phosphate + NAD(+) = 6-phospho-D-galactono-1,5-lactone + NADH + H(+) [RHEA:62076]
  2-deoxy-D-glucose 6-phosphate + NADP(+) = 2-deoxy-6-phospho-D-glucono-1,5-lactone + NADPH + H(+) [RHEA:62068]
  D-glucosamine 6-phosphate + NADP(+) = 2-amino-2-deoxy-6-phospho-D-glucono-1,5-lactone + NADPH + 2 H(+) [RHEA:62088]
  D-glucose + NAD(+) = D-glucono-1,5-lactone + NADH + H(+) [RHEA:14293]
  D-galactose 6-phosphate + NADP(+) = 6-phospho-D-galactono-1,5-lactone + NADPH + H(+) [RHEA:62072]
  2-deoxy-D-glucose 6-phosphate + NAD(+) = 2-deoxy-6-phospho-D-glucono-1,5-lactone + NADH + H(+) [RHEA:62064]
  D-glucose 6-sulfate + NADP(+) = 6-sulfo-D-glucono-1,5-lactone + NADPH + H(+) [RHEA:62080]
Step 2 of 3: 6-phosphogluconolactonase (EC 3.1.1.31); glucose-6-phosphate dehydrogenase (NADP(+)) (EC 1.1.1.49); glucose-6-phosphate dehydrogenase [NAD(P)(+)] (EC 1.1.1.363); glucose 1-dehydrogenase [NAD(P)(+)] (EC 1.1.1.47). Genes: H6PD (A0A2U3XTI8)
  6-phospho-D-glucono-1,5-lactone + H2O = 6-phospho-D-gluconate + H(+) [RHEA:12556]
  D-glucose 6-phosphate + NADP(+) = 6-phospho-D-glucono-1,5-lactone + NADPH + H(+) [RHEA:15841]
  D-glucose 6-phosphate + NAD(+) = 6-phospho-D-glucono-1,5-lactone + NADH + H(+) [RHEA:38215]
  D-glucosamine 6-phosphate + NADP(+) = 2-amino-2-deoxy-6-phospho-D-glucono-1,5-lactone + NADPH + 2 H(+) [RHEA:62088]
  D-glucose 6-sulfate + NADP(+) = 6-sulfo-D-glucono-1,5-lactone + NADPH + H(+) [RHEA:62080]
  2-deoxy-D-glucose 6-phosphate + NADP(+) = 2-deoxy-6-phospho-D-glucono-1,5-lactone + NADPH + H(+) [RHEA:62068]
  D-galactose 6-phosphate + NADP(+) = 6-phospho-D-galactono-1,5-lactone + NADPH + H(+) [RHEA:62072]
  D-galactose 6-phosphate + NAD(+) = 6-phospho-D-galactono-1,5-lactone + NADH + H(+) [RHEA:62076]
  2-deoxy-D-glucose 6-phosphate + NAD(+) = 2-deoxy-6-phospho-D-glucono-1,5-lactone + NADH + H(+) [RHEA:62064]
  D-glucose + NAD(+) = D-glucono-1,5-lactone + NADH + H(+) [RHEA:14293]
  D-glucose + NADP(+) = D-glucono-1,5-lactone + NADPH + H(+) [RHEA:14405]
Step 3 of 3: phosphogluconate dehydrogenase (NADP(+)-dependent, decarboxylating) (EC 1.1.1.44). Genes: PGD (A0A2U3YSR2)
  6-phospho-D-gluconate + NADP(+) = D-ribulose 5-phosphate + CO2 + NADPH [RHEA:10116]
